Isoprenoid biosynthesis in Jeongeupia USM3

Genome GCF_001808185.1 (Betaproteobacteria); 10 of 18 orthologous groups present.

- GlpA, Glycerol-3-phosphate dehydrogenase (COG0578; EC 1.1.5.3): BJP62_RS15430 (WP_070531026.1, 551 aa)
- GpsA, Glycerol-3-phosphate dehydrogenase (COG0240; EC 1.1.1.94): BJP62_RS08140 (WP_070528759.1, 330 aa)
- Idi, Isopentenyldiphosphate isomerase (COG1443; EC 5.3.3.2): BJP62_RS03570 (WP_070526607.1, 264 aa)
- Dxr, 1-deoxy-D-xylulose 5-phosphate reductoisomerase (COG0743; EC 1.1.1.267): BJP62_RS02820 (WP_070526266.1, 400 aa)
- IspA, Geranylgeranyl pyrophosphate synthase (COG0142; EC 2.5.1.10): BJP62_RS09495 (WP_083301049.1, 309 aa), BJP62_RS16540 (WP_205701036.1, 289 aa)
- IspD, 2-C-methyl-D-erythritol 4-phosphate cytidylyltransferase (COG1211; EC 2.7.7.60): BJP62_RS07700 (WP_070528557.1, 246 aa)
- IspE, 4-diphosphocytidyl-2-C-methyl-D-erythritol 2-phosphate synthase (COG1947; EC 2.7.1.148): BJP62_RS12635 (WP_070530088.1, 289 aa)
- IspF, 2-C-methyl-D-erythritol 2,4-cyclodiphosphate synthase (COG0245; EC 4.6.1.12): BJP62_RS07685 (WP_070528548.1, 166 aa)
- IspG, 4-hydroxy-3-methylbut-2-enyl diphosphate synthase IspG/GcpE (COG0821; EC 1.17.7.1;EC 1.17.7.3): BJP62_RS03375 (WP_070526514.1, 426 aa)
- IspH, 4-Hydroxy-3-methylbut-2-enyl diphosphate reductase IspH (COG0761; EC 1.17.7.4): BJP62_RS02290 (WP_070526077.1, 308 aa)
Not found in this genome: DAK1 (COG2376), GldA (COG0371), PksG (COG3425), HMG1 (COG1257), ERG12 (COG1577), ERG8 (COG3890), MVD1 (COG3407), LldD (COG1304)
